# RNA polymerase - Terrisporobacter hibernicus
KEGG pathway tem03020
Organism: Terrisporobacter hibernicus (Prokaryotes > Bacteria > Clostridia > Terrisporobacter)
Derived from the reference map by orthology, which does not show that the pathway is active here.
Only part of this genome's gene assignments is listed here.
Class: Genetic Information Processing > Transcription

[Genes]
- JW646_08655: DNA-directed RNA polymerase subunit alpha [K03040; EC 2.7.7.6]
- rpoB (JW646_08830): DNA-directed RNA polymerase subunit beta [K03043; EC 2.7.7.6]
- rpoC (JW646_08825): DNA-directed RNA polymerase subunit beta' [K03046; EC 2.7.7.6]
- rpoZ (JW646_14300): DNA-directed RNA polymerase subunit omega [K03060; EC 2.7.7.6]
